1-deoxy-D-xylulose 5-phosphate biosynthesis in Haloplasma contractile SSD-17B

Class: Metabolic intermediate biosynthesis. Proteins placed by automatic annotation (unreviewed entries).

Sub-pathway: 1-deoxy-D-xylulose 5-phosphate from D-glyceraldehyde 3-phosphate and pyruvate
Step 1 of 1: 1-deoxy-D-xylulose-5-phosphate synthase (EC 2.2.1.7). Genes: dxs (HLPCO_000439, U2EFR9)
  D-glyceraldehyde 3-phosphate + pyruvate + H(+) = 1-deoxy-D-xylulose 5-phosphate + CO2 [RHEA:12605]
